One subsystem of Gut microbiome atlas model msp_0252, a genome-scale metabolic model of unclassified Ruminiclostridium (metagenomic species pangenome msp_0252): 5 reactions.
The model file names no subsystems; reactions are grouped by the subsystem or pathway that their identifiers have in BiGG, VMH, KEGG or MetaCyc, so a group may be only a fragment of its pathway.

1. 2-hydroxymuconic semi-aldehyde, EC 3.7.1.9
   H2O + 2-Hydroxymuconic semialdehyde → Formate + H+ + Oxopent-4-enoate  (cytosol)

2. Glutaconyl-1-CoA carboxy-lyase, EC 4.1.1.70
   H+ + Glutaconyl-1-CoA → CO2 + Crotonyl-CoA  (cytosol)

3. 4-Carboxymuconolactone carboxy-lyase, EC 4.1.1.44
   H+ + 4-Carboxymuconolactone ⇌ CO2 + 3-oxoadipate-enol-lactone  (cytosol)

4. 4-Carboxymethylbut-3-en-4-olide enol-lactonohydrolase, EC 3.1.1.24
   H2O + 3-oxoadipate-enol-lactone → H+ + 3-Oxoadipate  (cytosol)

5. 2-Hydroxy-4-oxobutane-1,2,4-tricarboxylate 2,3-hydro-lyase, EC 4.2.1.83
   4-Carboxy-4-hydroxy-2-oxoadipate ⇌ H2O + 4-Oxalomesaconate  (cytosol)

Subsystem: Benzoate degradation